Organism: Desulfococcus multivorans DSM 2059, genome GCF_002009335.2 (Thermodesulfobacteriota); 8 of 9 orthologous groups of one pathway present.

- NadB, Aspartate oxidase (COG0029; EC 1.4.3.16): B2D07_RS00415 (WP_020876254.1, 522 aa)
- NadA, Quinolinate synthase (COG0379; EC 2.5.1.72): B2D07_RS00420 (WP_020876255.1, 345 aa)
- NadC, Nicotinate-nucleotide pyrophosphorylase (COG0157; EC 2.4.2.19): B2D07_RS00425 (WP_020876256.1, 295 aa)
- PncB, Nicotinate phosphoribosyltransferase (COG1488; EC 6.3.4.21): B2D07_RS07170 (WP_040414584.1, 453 aa), B2D07_RS10290 (WP_257785899.1, 416 aa)
- NadD, Nicotinate mononucleotide adenylyltransferase (COG1057; EC 2.7.7.18): B2D07_RS10280 (WP_020875076.1, 586 aa)
- NadE, NAD+ synthase (COG0171; EC 6.3.1.5): B2D07_RS00050 (WP_020876452.1, 691 aa)
- NadR, Nicotinamide mononucleotide adenylyltransferase (COG1056; EC 2.7.7.1): B2D07_RS18235 (WP_020877163.1, 190 aa)
- PncC, Nicotinamide mononucleotide deamidase (COG1546; EC 3.5.1.42): B2D07_RS10305 (WP_020875081.1, 421 aa)
Not found in this genome: NadR3 (COG3172)

Pathway or system: NAD biosynthesis.
